# Neuroactive ligand-receptor interaction - Helicoverpa armigera (cotton bollworm)
KEGG pathway haw04080
Organism: Helicoverpa armigera (cotton bollworm) (Eukaryotes > Animals > Insects > Lepidoptera)
The steps and any description are KEGG's general ones. This genome's genes are matched to them by orthology.
Class: Environmental Information Processing > Signaling molecules and interaction

Interactions and regulation (reference wiring, genes placed by orthology)
* Key: -> activation, -| inhibition, => induced expression, =| repressed expression, --- binding, -+- dissociation, ..> indirect effect, -/- lost interaction, ... state change.
* Acetylcholine -> mAChR-A/mAChR-C
* Dopamine -> Dopr1/110379646 [DRD1N]
* Calcitonin -> NGR-B3/Dh31-R
* N-Acetylaspartylglutamate -> Nmdar1/Nmdar2/110377235 [GRIN3A]
* 4-Aminobutanoate -> 110378439 [GABRA]/110374930 [GABRB]
* Acetylcholine -> nAChRa9
* Serotonin -> 110374913 [HTR1] group (110374913 [HTR1], 5-HT2A, 5-HT2B, 110380291 [HTR7])
* Histamine -> Mtnr
* L-Glutamate -> Nmdar1 group (Nmdar1, Nmdar2, 110378214 [GRIA3], 110377235 [GRIN3A])
* L-Aspartate -> Nmdar1 group
* L-Cysteate -> Nmdar1 group
* L-Homocysteic acid -> Nmdar1 group
* Gpa2/GPB5 -> Lgr1
* Glycine -> pHCl-1
* beta-Alanine -> pHCl-1
* Taurine -> pHCl-1
* Bombesin -> NGR-A15/NGR-A14
* Porphyrin -> 110376024 [TSPO]/110376025 [TSPO]
* Adenosine -> AdoR
* 4-Aminobutanoate -> GABA-B-R2/GABA-B-R3/GABA-B-R1
* Progesterone -> Pgrmc2/110370993 [PGRMC1_2]
* Progesterone -> Pgrmc2/110370993 [PGRMC1_2]

Genes
* 110370983: trypsin-3 [K01312; EC 3.4.21.4]
* Coc (110371851): trypsin-7 [K01312; EC 3.4.21.4]
* 110372412: trypsin CFT-1 [K01312; EC 3.4.21.4]
* 110372637: trypsin CFT-1 isoform X2 [K01312; EC 3.4.21.4]
* 110373121: trypsin epsilon [K01312; EC 3.4.21.4]
* 110373150: trypsin [K01312; EC 3.4.21.4]
* 110374196: trypsin beta [K01312; EC 3.4.21.4]
* 110375045: trypsin-1 isoform X1 [K01312; EC 3.4.21.4]
* 110375046: trypsin delta [K01312; EC 3.4.21.4]
* 110375658: chymotrypsin-2 [K01312; EC 3.4.21.4]
* 110376134: trypsin CFT-1 [K01312; EC 3.4.21.4]
* 110376142: trypsin, alkaline B [K01312; EC 3.4.21.4]
* 110376168: trypsin CFT-1 [K01312; EC 3.4.21.4]
* 110376611: trypsin [K01312; EC 3.4.21.4]
* 110376856: trypsin, alkaline B [K01312; EC 3.4.21.4]
* 110378553: trypsin, alkaline B [K01312; EC 3.4.21.4]
* 110378558: trypsin CFT-1 [K01312; EC 3.4.21.4]
* 110378564: trypsin, alkaline C [K01312; EC 3.4.21.4]
* 110378565: trypsin CFT-1 [K01312; EC 3.4.21.4]
* 110379016: trypsin, alkaline C [K01312; EC 3.4.21.4]
* 110379017: trypsin, alkaline C [K01312; EC 3.4.21.4]
* 110379024: trypsin, alkaline C [K01312; EC 3.4.21.4]
* 110379025: trypsin CFT-1 [K01312; EC 3.4.21.4]
* 110380060: trypsin 5G1 [K01312; EC 3.4.21.4]
* 110380575: LOW QUALITY PROTEIN: trypsin CFT-1 [K01312; EC 3.4.21.4]
* 110380580: trypsin, alkaline C [K01312; EC 3.4.21.4]
* 110380581: trypsin CFT-1 [K01312; EC 3.4.21.4]
* 110380582: trypsin, alkaline C [K01312; EC 3.4.21.4]
* 110380584: trypsin, alkaline C isoform X3 [K01312; EC 3.4.21.4]
* 110380585: trypsin CFT-1 [K01312; EC 3.4.21.4]
* 110380587: trypsin, alkaline C [K01312; EC 3.4.21.4]
* 110382364: trypsin-5-like isoform X2 [K01312; EC 3.4.21.4]
* 110382367: trypsin, alkaline C [K01312; EC 3.4.21.4]
* 110383354: trypsin 3A1 isoform X2 [K01312; EC 3.4.21.4]
* 110383665: trypsin, alkaline C [K01312; EC 3.4.21.4]
* 110383666: trypsin, alkaline C [K01312; EC 3.4.21.4]
* 110383667: trypsin, alkaline C [K01312; EC 3.4.21.4]
* 110383977: chymotrypsin-1 [K01312; EC 3.4.21.4]
* 110384037: trypsin zeta [K01312; EC 3.4.21.4]
* 110384492: brachyurin [K01312; EC 3.4.21.4]
* 135116539: chymotrypsin-like serine proteinase [K01312; EC 3.4.21.4]
* 135116563: trypsin CFT-1-like [K01312; EC 3.4.21.4]
* 135116564: trypsin CFT-1-like isoform X1 [K01312; EC 3.4.21.4]
* 135116565: trypsin, alkaline C-like [K01312; EC 3.4.21.4]
* 135117393: trypsin-like [K01312; EC 3.4.21.4]
* 135117668: anionic trypsin-2-like isoform X1 [K01312; EC 3.4.21.4]
* 135118844: trypsin-2-like [K01312; EC 3.4.21.4]
* 135119326: trypsin, alkaline C-like [K01312; EC 3.4.21.4]
* mAChR-A (110376058): muscarinic acetylcholine receptor DM1 [K04131]
* mAChR-C (110375558): muscarinic acetylcholine receptor [K04134]
* Dopr1 (110382322): dopamine receptor D1 [K04144]
* 110379646: octopamine receptor [K04148]
* Mtnr (110373025): histamine receptor H2 [K04150]
* 110374913: 5-hydroxytryptamine receptor [K04153]
* 5-HT2A (110371148): 5-hydroxytryptamine receptor 2 [K04157]
* 5-HT2B (110384550): 5-hydroxytryptamine receptor 2 [K04157]
* 110380291: 5-hydroxytryptamine receptor 7 [K04163]
* NGR-A15 (110373200): neuropeptide CCHamide-1 receptor isoform X1 [K04170]
* NGR-A14 (110379197): neuropeptide CCHamide-2 receptor isoform X1 [K04170]
* NGR-A9 (110370995): cholecystokinin A receptor [K04194]
* Lgr1 (110383514): thyrotropin receptor [K04249]
* AdoR (110372575): adenosine receptor A2a [K04266]
* NGR-B3 (110373470): calcitonin receptor [K04576]
* Dh31-R (110380875): calcitonin receptor-like [K04577]
* Dh44-R2 (110370558): corticotropin releasing hormone receptor 1 [K04578]
* GABA-B-R2 (110372670): gamma-aminobutyric acid type B receptor [K04615]
* GABA-B-R3 (110382340): gamma-aminobutyric acid type B receptor [K04615]
* GABA-B-R1 (110384642): gamma-aminobutyric acid type B receptor [K04615]
* nAChRa9 (110384095): nicotinic acetylcholine receptor alpha-5 [K04807]
* 110378439: gamma-aminobutyric acid receptor subunit alpha [K05175]
* 110374930: gamma-aminobutyric acid receptor subunit beta isoform X3 [K05181]
* pHCl-1 (110373902): glycine receptor alpha-3 [K05195]
* 110378214: glutamate receptor 3 [K05199]
* Nmdar1 (110377196): glutamate receptor ionotropic, NMDA 1 [K05208]
* Nmdar2 (110370174): glutamate receptor ionotropic, NMDA 2B [K05210]
* 110377235: glutamate receptor ionotropic, NMDA 3A [K05213]
* NPF2 (110384638): peptide YY [K05233]
* 110376024: translocator protein isoform X1 [K05770]
* 110376025: translocator protein [K05770]
* NGR-A12 (135116782): neuropeptide FF receptor 2 [K08375]
* NGR-A26 (126055992): cardioacceleratory peptide receptor isoform X1 [K08376]
* Pgrmc2 (110370961): membrane-associated progesterone receptor component 2 [K17278]
* 110370993: membrane-associated progesterone receptor component 1 [K17278]
* Gpa2 (110371631): glycoprotein hormone alpha-2 [K25483]
* GPB5 (110384349): thyrostimulin beta-5 subunit [K25484]
